One subsystem of Path2Models BMID000000141373, a genome-scale metabolic model of Encephalitozoon cuniculi (strain GB-M1): 12 reactions and 7 genes.
The model assigns no subsystems; reactions are grouped by the KEGG pathway of their KEGG reaction, so a group may be only a fragment of its pathway. Arrows are two-way because the pipeline did not curate directions.

reaction | equation | compartment | EC | gene rule | PMID
6-phospho-D-gluconate:NADP+ 2-oxidoreductase (decarboxylating) | CO(2) + D-ribulose 5-phosphate(2-) + NADPH <-> 6-phosphonatooxy-D-gluconate + NADP(+) | intracellular | 1.1.1.-, 1.1.1.44 | ECU05_0860 | -
D-glucose-6-phosphate:NADP+ 1-oxidoreductase | H(+) + 6-O-phosphono-D-glucono-1,5-lactone + NADPH <-> NADP(+) + beta-D-glucose 6-phosphate(2-) | intracellular | 1.1.1.49 | ECU08_1850 | -
trypanathione:NADP+ oxidoreductase | H(+) + trypanothione disulfide(1+) + NADPH <-> trypanothione(1+) + NADP(+) | intracellular | 1.8.1.12 | ECU06_0730 or ECU10_0920 | -
2'-deoxyribonucleoside-diphosphate:trypanothione-disulfide 2'-oxidoreductase | H2O + 2'-deoxyribonucleoside diphosphate + trypanothione disulfide(1+) <-> trypanothione(1+) + ribonucleoside diphosphate | intracellular | 1.17.4.1 | ECU06_0730 or ECU10_0920 | -
trypanothione:hydroperoxide oxidoreductase | H2O + trypanothione disulfide(1+) + a primary alcohol <-> trypanothione(1+) + alkyl hydroperoxide | intracellular | 1.11.1.15 | ECU06_0730 or ECU10_0920 | -
2'-deoxyribonucleoside-diphosphate:tryparedoxin-disulfide 2'-oxidoreductase | H2O + 2'-deoxyribonucleoside diphosphate + Tryparedoxin disulfide <-> ribonucleoside diphosphate + Tryparedoxin | intracellular | 1.17.4.1 | ECU06_0730 or ECU10_0920 | -
(5-Glutamyl)-peptide:amino-acid 5-glutamyltransferase | H2O + R-S-Glutathione <-> H(+) + R-S-Cysteinylglycine + L-glutamate | intracellular | 2.3.2.2 | ECU05_1240 | -
R04951 | H2O + R-S-Cysteinylglycine <-> S-alkyl-L-cysteine + glycine | intracellular | 3.4.11.1, 3.4.11.2, 3.4.11.23, 3.4.13.- | ECU10_1770i | -
L-cysteinylglycine dipeptidase | H2O + L-cysteinylglycine <-> glycine + L-cysteine zwitterion | intracellular | 3.4.11.1, 3.4.11.2, 3.4.11.23, 3.4.13.-, 3.4.13.18, 3.4.13.3 | ECU10_1770i | -
glutathione gamma-glutamylaminopeptidase | H2O + glutathione <-> L-cysteinylglycine + L-glutamate | intracellular | 2.3.2.2, 3.4.11.4, 3.4.19.13 | ECU05_1240 | -
glutathione:L-amino-acid 5-glutamyltransferase | H(+) + an L-amino acid + glutathione <-> 5-L-glutamyl amino acid + L-cysteinylglycine | intracellular | 2.3.2.2 | ECU05_1240 | -
glutathione:hydrogen-peroxide oxidoreductase | hydrogen peroxide + 2 glutathione <-> glutathione disulfide(2-) + 2 H2O | intracellular | 1.11.1.9 | ECU02_0440 | -

Genes: ECU05_0860, ECU08_1850, ECU05_1240, ECU02_0440, ECU06_0730, ECU10_0920, ECU10_1770i

Subsystem: Glutathione metabolism